Hydrogen sulfide biosynthesis in Streptomyces actuosus

Class: Sulfur metabolism. Proteins placed by automatic annotation (unreviewed entries).

Sub-pathway: sulfite from sulfate
Step 1 of 3: sulfate adenylyltransferase (EC 2.7.7.4). Genes: cysD (DMT42_30070, A0A2U9PA91)
  sulfate + ATP + H(+) = adenosine 5'-phosphosulfate + diphosphate [RHEA:18133]
Step 2 of 3: adenylyl-sulfate kinase (EC 2.7.1.25). Genes: cysC (DMT42_30075, A0A2U9PAJ6)
  adenosine 5'-phosphosulfate + ATP = 3'-phosphoadenylyl sulfate + ADP + H(+) [RHEA:24152]
